Pathway: Glycosphingolipid biosynthesis - lacto and neolacto series - Ostrea edulis (European flat oyster)
KEGG pathway oed00601
Organism: Ostrea edulis (European flat oyster) (Eukaryotes > Animals > other Protostomes > Mollusks)
The steps and any description are KEGG's general ones. This genome's genes are matched to them by orthology.
Class: Metabolism > Glycan biosynthesis and metabolism

[Glycosphingolipid biosynthesis, lacto-series, LacCer => Lc4Cer (module M00070, complete in this genome)]
Step 1: Lactosylceramide => Lc3Cer. UDP-N-acetyl-D-glucosamine + Lactosylceramide <=> UDP + Lc3Cer (R05971, EC 2.4.1.206). Catalysed by beta-1,3-N-acetylglucosaminyltransferase 5: 125658632.
Step 2: Lc3Cer => Lc4Cer. UDP-D-galactose + Lc3Cer <=> UDP + Lc4Cer (R06006, EC 2.4.1.86). Catalysed by beta-1,3-galactosyltransferase 5: 125649120, 125661012, 125662289, 125668062, 125672349, 125679993, 125680673, 125683125; beta-1,3-galactosyltransferase 1: 125645532, 125647182, 125654323, 125658495, 125661917, 125663199, 125671683, 125676395, 125679759, 125680259, 125680485, 125681026, 125683097, 130052658; beta-1,3-galactosyltransferase 2: 125646652, 125653990, 125659475, 125674752, 130046479.

[Further reactions]
  Lc3Cer => Paragloboside. UDP-D-galactose + Lc3Cer <=> UDP + Paragloboside (R05977, EC 2.4.1.-). Catalysed by beta-1,4-galactosyltransferase 1: 125647206, 125671426, 125675745, 125675797, 130046572, 130052288, 130052339; beta-1,4-galactosyltransferase 3: 125646956, 125652820, 125660427, 125676023, 125682227.
  Lc4Cer => IV2Fuc-Lc4Cer. GDP-L-fucose + Lc4Cer <=> GDP + IV2Fuc-Lc4Cer (R06156, EC 2.4.1.69). Catalysed by galactoside 2-L-fucosyltransferase 1/2: 125646769, 125648322, 125651988, 125651996, 125652130, 125652640, 125654377, 125656101, 125656102, 125657489, 125660723, 125660724, 125669484, 125672815, 125672822.
  (Gal)3 (Glc)1 (GlcNAc)1 (Cer)1 => Type IB glycolipid. GDP-L-fucose + G00038 <=> GDP + Type IB glycolipid (R06170, EC 2.4.1.69). Catalysed by galactoside 2-L-fucosyltransferase 1/2: 125646769, 125648322, 125651988, 125651996, 125652130, 125652640, 125654377, 125656101, 125656102, 125657489, 125660723, 125660724, 125669484, 125672815, 125672822.
  Paragloboside => nLc5Cer. UDP-N-acetyl-D-glucosamine + Paragloboside <=> UDP + nLc5Cer (R05975, EC 2.4.1.149). Catalysed by N-acetyllactosaminide beta-1,3-N-acetylglucosaminyltransferase: 125647156.
  nLc5Cer => nLc6Cer. UDP-D-galactose + nLc5Cer <=> UDP + nLc6Cer (R06033, EC 2.4.1.-). Catalysed by beta-1,4-galactosyltransferase 1: 125647206, 125671426, 125675745, 125675797, 130046572, 130052288, 130052339; beta-1,4-galactosyltransferase 3: 125646956, 125652820, 125660427, 125676023, 125682227.
  nLc6Cer => nLc7Cer. UDP-N-acetyl-D-glucosamine + nLc6Cer <=> UDP + nLc7Cer (R05974, EC 2.4.1.149). Catalysed by N-acetyllactosaminide beta-1,3-N-acetylglucosaminyltransferase: 125647156.
  nLc6Cer => VI2Fuc-nLc6. GDP-L-fucose + nLc6Cer <=> GDP + VI2Fuc-nLc6 (R06035, EC 2.4.1.69). Catalysed by galactoside 2-L-fucosyltransferase 1/2: 125646769, 125648322, 125651988, 125651996, 125652130, 125652640, 125654377, 125656101, 125656102, 125657489, 125660723, 125660724, 125669484, 125672815, 125672822.
  VI2Fuc-nLc6 => (Gal)3 (Glc)1 (GlcNAc)2 (LFuc)2 (Cer)1. GDP-L-fucose + VI2Fuc-nLc6 <=> GDP + G00081 (R06076, EC 2.4.1.152, 2.4.1.65). Catalysed by 4-galactosyl-N-acetylglucosaminide 3-alpha-L-fucosyltransferase: 125661321; galactoside alpha-1,3-fucosyltransferase 6: 125662413.
  (Gal)3 (Glc)1 (GlcNAc)2 (LFuc)2 (Cer)1 => Trifucosyl Lewis y. GDP-L-fucose + G00081 <=> GDP + Trifucosyl Lewis y (R06227, EC 2.4.1.152, 2.4.1.65). Catalysed by 4-galactosyl-N-acetylglucosaminide 3-alpha-L-fucosyltransferase: 125661321; galactoside alpha-1,3-fucosyltransferase 6: 125662413.
  nLc6Cer => V3Fuc-nLc6Cer. GDP-L-fucose + nLc6Cer <=> GDP + V3Fuc-nLc6Cer (R06038, EC 2.4.1.152, 2.4.1.65). Catalysed by 4-galactosyl-N-acetylglucosaminide 3-alpha-L-fucosyltransferase: 125661321; galactoside alpha-1,3-fucosyltransferase 6: 125662413.
  V3Fuc-nLc6Cer => V3Fuc,III3Fuc-nLc6Cer. GDP-L-fucose + V3Fuc-nLc6Cer <=> GDP + V3Fuc,III3Fuc-nLc6Cer (R06221, EC 2.4.1.152, 2.4.1.65). Catalysed by 4-galactosyl-N-acetylglucosaminide 3-alpha-L-fucosyltransferase: 125661321; galactoside alpha-1,3-fucosyltransferase 6: 125662413.
  nLc6Cer => III3Fuc-nLc6Cer. GDP-L-fucose + nLc6Cer <=> GDP + III3Fuc-nLc6Cer (R06230, EC 2.4.1.152, 2.4.1.65). Catalysed by 4-galactosyl-N-acetylglucosaminide 3-alpha-L-fucosyltransferase: 125661321; galactoside alpha-1,3-fucosyltransferase 6: 125662413.
  IV3Gala-nLc4-Cer => Type II B antigen. GDP-L-fucose + IV3Gala-nLc4-Cer <=> GDP + Type II B antigen (R06027, EC 2.4.1.-). Catalysed by galactoside 2-L-fucosyltransferase 1/2: 125646769, 125648322, 125651988, 125651996, 125652130, 125652640, 125654377, 125656101, 125656102, 125657489, 125660723, 125660724, 125669484, 125672815, 125672822.
  Paragloboside => IV2Fuc-nLc4Cer. GDP-L-fucose + Paragloboside <=> GDP + IV2Fuc-nLc4Cer (R06024, EC 2.4.1.69). Catalysed by galactoside 2-L-fucosyltransferase 1/2: 125646769, 125648322, 125651988, 125651996, 125652130, 125652640, 125654377, 125656101, 125656102, 125657489, 125660723, 125660724, 125669484, 125672815, 125672822.
  IV2Fuc-nLc4Cer => III3,IV2Fuc-nLc4Cer. GDP-L-fucose + IV2Fuc-nLc4Cer <=> GDP + III3,IV2Fuc-nLc4Cer (R06095, EC 2.4.1.152, 2.4.1.65). Catalysed by 4-galactosyl-N-acetylglucosaminide 3-alpha-L-fucosyltransferase: 125661321; galactoside alpha-1,3-fucosyltransferase 6: 125662413.
  Paragloboside => III3Fuc-nLc4Cer. GDP-L-fucose + Paragloboside <=> GDP + III3Fuc-nLc4Cer (R06025, EC 2.4.1.152, 2.4.1.65). Catalysed by 4-galactosyl-N-acetylglucosaminide 3-alpha-L-fucosyltransferase: 125661321; galactoside alpha-1,3-fucosyltransferase 6: 125662413.
  Sialyl-3-paragloboside => IV3NeuAc,III3Fuc-nLc4Cer. GDP-L-fucose + Sialyl-3-paragloboside <=> GDP + IV3NeuAc,III3Fuc-nLc4Cer (R06075, EC 2.4.1.65). Catalysed by galactoside alpha-1,3-fucosyltransferase 6: 125662413.
  Paragloboside => PX2. UDP-N-acetyl-D-galactosamine + Paragloboside <=> UDP + PX2 (R11378, EC 2.4.1.79). Catalysed by galactosylgalactosylglucosylceramide beta-D-acetylgalactosaminyltransferase: 125646280, 125655608, 125671243.
  Gal-TypeIIA glycolipid => Type IIIH glycolipid. GDP-L-fucose + Gal-TypeIIA glycolipid <=> GDP + Type IIIH glycolipid (R06031, EC 2.4.1.69). Catalysed by galactoside 2-L-fucosyltransferase 1/2: 125646769, 125648322, 125651988, 125651996, 125652130, 125652640, 125654377, 125656101, 125656102, 125657489, 125660723, 125660724, 125669484, 125672815, 125672822.
  nLc8Cer => (Gal)4 (Glc)1 (GlcNAc)3 (LFuc)1 (Cer)1. GDP-L-fucose + nLc8Cer <=> GDP + G00084 (R06039, EC 2.4.1.152, 2.4.1.65). Catalysed by 4-galactosyl-N-acetylglucosaminide 3-alpha-L-fucosyltransferase: 125661321; galactoside alpha-1,3-fucosyltransferase 6: 125662413.
  (Gal)4 (Glc)1 (GlcNAc)3 (LFuc)1 (Cer)1 => (Gal)4 (Glc)1 (GlcNAc)3 (LFuc)2 (Cer)1. GDP-L-fucose + G00084 <=> GDP + G00085 (R06222, EC 2.4.1.152, 2.4.1.65). Catalysed by 4-galactosyl-N-acetylglucosaminide 3-alpha-L-fucosyltransferase: 125661321; galactoside alpha-1,3-fucosyltransferase 6: 125662413.
  (Gal)4 (Glc)1 (GlcNAc)3 (LFuc)2 (Cer)1 => (Gal)4 (Glc)1 (GlcNAc)3 (LFuc)3 (Cer)1. GDP-L-fucose + G00085 <=> GDP + G00086 (R06224, EC 2.4.1.152, 2.4.1.65). Catalysed by 4-galactosyl-N-acetylglucosaminide 3-alpha-L-fucosyltransferase: 125661321; galactoside alpha-1,3-fucosyltransferase 6: 125662413.
  (Gal)4 (GalNAc)1 (Glc)1 (GlcNAc)2 (LFuc)1 (Cer)1 => (Gal)4 (GalNAc)1 (Glc)1 (GlcNAc)2 (LFuc)2 (Cer)1. GDP-L-fucose + G00073 <=> GDP + G00074 (R06041, EC 2.4.1.69). Catalysed by galactoside 2-L-fucosyltransferase 1/2: 125646769, 125648322, 125651988, 125651996, 125652130, 125652640, 125654377, 125656101, 125656102, 125657489, 125660723, 125660724, 125669484, 125672815, 125672822.
  GDP-L-fucose + iso-nLc8Cer <=> GDP + Monofucosyllactoisooctaosylceramide (R06085, EC 2.4.1.69). Catalysed by galactoside 2-L-fucosyltransferase 1/2: 125646769, 125648322, 125651988, 125651996, 125652130, 125652640, 125654377, 125656101, 125656102, 125657489, 125660723, 125660724, 125669484, 125672815, 125672822.
  GDP-L-fucose + Monofucosyllactoisooctaosylceramide <=> GDP + G00079 (R06086, EC 2.4.1.69). Catalysed by galactoside 2-L-fucosyltransferase 1/2: 125646769, 125648322, 125651988, 125651996, 125652130, 125652640, 125654377, 125656101, 125656102, 125657489, 125660723, 125660724, 125669484, 125672815, 125672822.
  GDP-L-fucose + iso-nLc8Cer <=> GDP + Monofucosyllactoisooctaosylceramide (R06089, EC 2.4.1.69). Catalysed by galactoside 2-L-fucosyltransferase 1/2: 125646769, 125648322, 125651988, 125651996, 125652130, 125652640, 125654377, 125656101, 125656102, 125657489, 125660723, 125660724, 125669484, 125672815, 125672822.
  GDP-L-fucose + Monofucosyllactoisooctaosylceramide <=> GDP + G00079 (R06090, EC 2.4.1.69). Catalysed by galactoside 2-L-fucosyltransferase 1/2: 125646769, 125648322, 125651988, 125651996, 125652130, 125652640, 125654377, 125656101, 125656102, 125657489, 125660723, 125660724, 125669484, 125672815, 125672822.

[Modules complete in this genome]
  Glycosphingolipid biosynthesis, lacto-series, LacCer => Lc4Cer (M00070)
  Glycosphingolipid biosynthesis, neolacto-series, LacCer => nLc4Cer (M00071)
